Organism: Marinobacter nanhaiticus D15-8W. Proteins placed by automatic annotation (unreviewed entries).

Sub-pathway: succinate from succinyl-CoA (ligase route)
Step 1 of 1: succinate--CoA ligase (ADP-forming) (EC 6.2.1.5); succinate--CoA ligase (GDP-forming) (EC 6.2.1.4). Genes: sucC (J057_20610, N6WQI8), sucD (J057_20615, N6WS33)
  succinate + ATP + CoA = succinyl-CoA + ADP + phosphate [RHEA:17661]
  GTP + succinate + CoA = succinyl-CoA + GDP + phosphate [RHEA:22120]

Sub-pathway: fumarate from succinate (eukaryal route)
Step 1 of 1: succinate dehydrogenase (EC 1.3.5.1). Genes: J057_20585 (N6WQI4)
  a quinone + succinate = fumarate + a quinol [RHEA:40523]

Sub-pathway: (S)-malate from fumarate
Step 1 of 1: fumarate hydratase (EC 4.2.1.2). Genes: fumC (J057_11981, N6WWT2)
  (S)-malate = fumarate + H2O [RHEA:12460]

Sub-pathway: oxaloacetate from (S)-malate (quinone route)
Step 1 of 1: malate dehydrogenase (quinone) (EC 1.1.5.4). Genes: mqo (J057_12016, N6X4S8)
  (S)-malate + a quinone = a quinol + oxaloacetate [RHEA:46012]

Sub-pathway: isocitrate from oxaloacetate
Step 1 of 2: citrate synthase (unknown stereospecificity) (EC 2.3.3.16); citrate (Si)-synthase (EC 2.3.3.1). Genes: gltA (J057_20570, N6WYF6)
  oxaloacetate + acetyl-CoA + H2O = citrate + CoA + H(+) [RHEA:16845]
Step 1 of 2: citrate synthase (unknown stereospecificity) (EC 2.3.3.16); citrate (Si)-synthase (EC 2.3.3.1); 2-methylcitrate synthase (EC 2.3.3.5). Genes: J057_23040 (N6VVV8)
  oxaloacetate + acetyl-CoA + H2O = citrate + CoA + H(+) [RHEA:16845]
  propanoyl-CoA + oxaloacetate + H2O = (2S,3S)-2-methylcitrate + CoA + H(+) [RHEA:23780]
Step 2 of 2: aconitate hydratase (EC 4.2.1.3). Genes: acnA (J057_09201, N6WWR4)
  citrate = D-threo-isocitrate [RHEA:10336]
Step 2 of 2: aconitate hydratase (EC 4.2.1.3); 2-methylisocitrate dehydratase (EC 4.2.1.99). Genes: acnB (J057_19630, N6VU23)
  citrate = D-threo-isocitrate [RHEA:10336]
  (2S,3R)-3-hydroxybutane-1,2,3-tricarboxylate = 2-methyl-cis-aconitate + H2O [RHEA:17941]

Not placed at a step:
Other members. Genes: sdhD (J057_20580, N6VUL1)

Pathway: tricarboxylic acid cycle (carbohydrate metabolism) in Marinobacter nanhaiticus D15-8W.
